A KEGG organism pathway
Organism: Candidatus Peribacter riflensis (Prokaryotes > Bacteria > Bacteria incertae sedis > Peribacter)
The steps and any description are KEGG's general ones. This genome's genes are matched to them by orthology.

Genes:
- PeribacterA2_0768: 2-keto-3-deoxy-D-arabino-heptulosonate-7-phospha te synthase I alpha [K01626; EC 2.5.1.54]
- PeribacterA2_0265: diaminohydroxyphosphoribosylaminopyrimidine deaminase / 5-amino-6-(5-phosphoribosylamino)uracil reductase [K11752; EC 3.5.4.26, 1.1.1.193]
- PeribacterA2_0410: peptide/nickel transport system substrate-binding protein [K02035]
- PeribacterA2_1120: preprotein translocase subunit YidC [K03217]
- PeribacterA2_0492: hypothetical protein [K03073]
- PeribacterA2_0411: preprotein translocase subunit SecG [K03075]
- PeribacterA2_0027: preprotein translocase subunit SecY [K03076]
- PeribacterA2_0992: translocase binding subunit (ATPase) [K03070; EC 7.4.2.8]

Compounds on the reference map, across all species:
Oxygen; Orthophosphate; Sulfate; Succinate semialdehyde; 4-Aminobutanoate; L-Noradrenaline; L-Adrenaline; L-Fucose; N-Butyryl-L-homoserine lactone; N-(3-Oxooctanoyl)homoserine lactone; N-Heptanoylhomoserine lactone; N-(3-Hydroxy-7-cis-tetradecenoyl)homoserine lactone; 2-Heptyl-3-hydroxy-quinolone; AI-2; 3',5'-Cyclic diGMP; CAI-1; N-Acyl-L-homoserine lactone; cis-11-Methyl-2-dodecenoic acid; 2-Heptyl-4(1H)-quinolone; N-(4-Coumaroyl)-L-homoserine lactone; (4S)-4-Hydroxy-5-phosphooxypentane-2,3-dione; N-(3-Hydroxybutanoyl)-L-homoserine lactone; N-Hexanoyl-L-homoserine lactone; N-(3-Oxohexanoyl)-L-homoserine lactone; N-Octanoyl-L-homoserine lactone; N-3-Hydroxyoctanoyl-L-homoserine lactone; N-3-Oxo-dodecanoyl-L-homoserine lactone; cis-2-Dodecenoic acid; AIP-1; CSP; CSP; Blp; SHP2; SHP3; cCF10; iCF10; cAD1; iAD1; ComX pheromone; PhrA pentapeptide; PhrC pentapeptide; PhrE pentapeptide; PhrF pentapeptide; PhrG pentapeptide; PhrH pentapeptide; PhrK pentapeptide; NprX peptide; PapR peptide; AIP-2; AIP-3; AIP-4; AgrD peptide; AgrD1 peptide; GBAP; R-THMF

Name of this pathway: Quorum sensing - Candidatus Peribacter riflensis
KEGG pathway prf02024
Class: Cellular Processes > Cellular community - prokaryotes

Quorum sensing (QS) is a regulatory system that allows bacteria to share information about cell density and adjust gene expression accordingly. All QS bacteria produce and release chemical signal molecules called autoinducers (AIs) that increase in concentration as a function of cell density. The most commonly studied AIs belong to one of the following three categories: acylated homoserine lactones, also referred to as AI-1, used by Gram-negative bacteria; peptide signals, used by Gram-positive bacteria; and AI-2, used by both Gram-negative and Gram-positive bacteria. QS can be divided into at least 4 steps: production of AIs by the bacterial cell; release of AIs, either actively or passively, into the surrounding environment; recognition of AIs by specific receptors; and leading to changes in gene regulation once they exceed a threshold concentration. The processes controlled by QS include virulence, competence, conjugation, antibiotic production, motility, sporulation, and biofilm formation.
